Clusters of the STRING functional association network
Organism: Arachis hypogaea

Mixed, incl. THO complex subunit 2, and THO complex, subunit 5: Ahy_B09g094717, Ahy_B09g095343, Ahy_B06g086015, Ahy_A07g032176, Ahy_A05g022585
THO complex part of transcription export complex: Ahy_B03g062437, Ahy_B02g059059, Ahy_B01g051960, Ahy_B01g054962, Ahy_A01g002775
Nuclear cap binding complex, and Phosphorylated adapter RNA export protein: Ahy_B10g105952, Ahy_B08g090203, Ahy_B08g093435, Ahy_B06g084546, Ahy_B06g085853, Ahy_A10g047293, Ahy_A08g038761, Ahy_A08g039853, Ahy_A08g040463, Ahy_A07g033202, Ahy_A06g029507, Ahy_A06g030761, Ahy_A05g025034
Nuclear cap binding complex, and Phosphorylated adapter RNA export protein: Ahy_B08g090203, Ahy_B08g093435, Ahy_B06g084546, Ahy_B06g085853, Ahy_A08g038761, Ahy_A08g039853, Ahy_A08g040463, Ahy_A06g029507
U2AF complex, and Nuclear speck: A0A444WRT3, A0A444WV08, A0A444WV25, Ahy_B10g100366, Ahy_B10g101027, Ahy_B10g101262, Ahy_B10g103849, Ahy_B10g106426, Ahy_B09g096454, Ahy_B09g100169, Ahy_B08g093777, Ahy_B08g093991, Ahy_B06g080548, Ahy_B06g080547, Ahy_B06g082119, Ahy_B06g082947, Ahy_B06g084021, Ahy_B06g085423, Ahy_B03g061648, Ahy_B03g062734, Ahy_B03g066385, Ahy_B03g068618, Ahy_B02g057609, Ahy_B02g059649, Ahy_B02g060482, Ahy_B01g055772, Ahy_A10g046847, Ahy_A10g048234, Ahy_A10g048969, Ahy_A10g050812, Ahy_A10g051059, Ahy_A09g044729, Ahy_A08g041151, Ahy_A07g037245, Ahy_A06g026058, Ahy_A06g027043, Ahy_A06g027706, Ahy_A06g027927, Ahy_A06g030290, Ahy_A05g021683, Ahy_A04g017822, Ahy_A04g021446, Ahy_A03g010563, Ahy_A03g011064, Ahy_A02g004988, Ahy_A02g005034, Ahy_A02g005185, Ahy_A02g005567, Ahy_A02g005867, Ahy_A02g007568, Ahy_A02g007891, Ahy_A02g009714, Ahy_A01g000907, Ahy_A01g003726, Ahy_A01g004457
U2AF complex, and Nuclear speck: A0A444WRT3, A0A444WV08, A0A444WV25, Ahy_B10g100366, Ahy_B10g101027, Ahy_B10g101262, Ahy_B10g103849, Ahy_B10g106426, Ahy_B09g096454, Ahy_B09g100169, Ahy_B08g093777, Ahy_B06g080548, Ahy_B06g082119, Ahy_B06g082947, Ahy_B06g085423, Ahy_B03g061648, Ahy_B03g062734, Ahy_B03g066385, Ahy_B03g068618, Ahy_B02g057609, Ahy_B02g059649, Ahy_B02g060482, Ahy_B01g055772, Ahy_A10g046847, Ahy_A10g048969, Ahy_A10g050812, Ahy_A10g051059, Ahy_A09g044729, Ahy_A08g041151, Ahy_A07g037245, Ahy_A06g026058, Ahy_A06g027043, Ahy_A06g027706, Ahy_A06g027927, Ahy_A06g030290, Ahy_A05g021683, Ahy_A04g017822, Ahy_A04g021446, Ahy_A03g010563, Ahy_A03g011064, Ahy_A02g004988, Ahy_A02g005185, Ahy_A02g005867, Ahy_A02g007568, Ahy_A02g007891, Ahy_A02g009714, Ahy_A01g000907, Ahy_A01g003726, Ahy_A01g004457
Nuclear speck: A0A444WRT3, A0A444WV08, A0A444WV25, Ahy_B10g100366, Ahy_B10g101262, Ahy_B10g103849, Ahy_B09g096454, Ahy_B09g100169, Ahy_B08g093777, Ahy_B06g080548, Ahy_B06g082119, Ahy_B06g085423, Ahy_B03g062734, Ahy_B02g057609, Ahy_B01g055772, Ahy_A10g048969, Ahy_A10g050812, Ahy_A09g044729, Ahy_A08g041151, Ahy_A06g026058, Ahy_A06g027043, Ahy_A06g027706, Ahy_A06g030290, Ahy_A04g021446, Ahy_A03g010563, Ahy_A03g011064, Ahy_A02g004988, Ahy_A02g005185, Ahy_A02g005867, Ahy_A02g009714, Ahy_A01g000907, Ahy_A01g003726, Ahy_A01g004457
Nuclear speck: A0A444WV08, Ahy_B10g101262, Ahy_B10g103849, Ahy_B09g096454, Ahy_B08g093777, Ahy_B06g080548, Ahy_B06g082119, Ahy_B06g085423, Ahy_B03g062734, Ahy_B01g055772, Ahy_A10g048969, Ahy_A10g050812, Ahy_A09g044729, Ahy_A08g041151, Ahy_A06g026058, Ahy_A06g027043, Ahy_A06g030290, Ahy_A04g021446, Ahy_A03g010563, Ahy_A03g011064, Ahy_A02g004988, Ahy_A02g005185, Ahy_A02g005867, Ahy_A01g000907, Ahy_A01g003726, Ahy_A01g004457
Nuclear speck: Ahy_B09g096454, Ahy_B06g080548, Ahy_B06g082119, Ahy_B06g085423, Ahy_B03g062734, Ahy_B01g055772, Ahy_A10g048969, Ahy_A10g050812, Ahy_A09g044729, Ahy_A06g026058, Ahy_A06g027043, Ahy_A04g021446, Ahy_A03g010563, Ahy_A03g011064, Ahy_A02g004988, Ahy_A02g005185, Ahy_A02g005867, Ahy_A01g000907, Ahy_A01g003726, Ahy_A01g004457
Mixed, incl. RNA recognition motif. (a.k.a. RRM, RBD, or RNP domain), and Protamine P1: Ahy_B09g096454, Ahy_B06g080548, Ahy_B06g085423, Ahy_B03g062734, Ahy_A09g044729, Ahy_A06g026058, Ahy_A04g021446, Ahy_A03g010563, Ahy_A02g004988, Ahy_A02g005185, Ahy_A01g000907
Protamine P1, and Nuclear speck: Ahy_B06g080548, Ahy_A06g026058, Ahy_A04g021446, Ahy_A03g010563, Ahy_A01g000907
snRNP70, RNA recognition motif, and Nuclear speck: Ahy_B06g082119, Ahy_A10g048969, Ahy_A10g050812, Ahy_A03g011064, Ahy_A01g003726
Starch catabolic process, and Mitogen-activated protein (MAP) kinase, conserved site: Ahy_B10g102075, Ahy_B08g092700, Ahy_B03g067635, Ahy_A09g044363, Ahy_A03g016817
U2AF complex: Ahy_B10g101027, Ahy_B10g106426, Ahy_B06g082947, Ahy_B03g066385, Ahy_B03g068618, Ahy_B02g059649, Ahy_B02g060482, Ahy_A10g046847, Ahy_A10g051059, Ahy_A06g027927, Ahy_A05g021683, Ahy_A02g007891
U2 auxiliary factor small subunit, and U2 snRNP auxilliary factor, large subunit, splicing factor: Ahy_B10g101027, Ahy_B10g106426, Ahy_B02g059649, Ahy_A10g046847, Ahy_A06g027927, Ahy_A05g021683
Biosynthesis of various secondary metabolites - part 2, and F-box protein EID1-like: A0A444WVI2, A0A444WVN0, Ahy_B10g100304, Ahy_B02g057268, Ahy_A07g033440, Ahy_A06g027042, Ahy_A03g014820, Ahy_A02g005653, Ahy_A01g003756, Ahy_A01g003755
Biosynthesis of various secondary metabolites - part 2: A0A444WVI2, A0A444WVN0, Ahy_B10g100304, Ahy_A07g033440, Ahy_A02g005653
Mixed, incl. PWI domain superfamily, and Serine/threonine-protein PRP4, catalytic domain: Ahy_B10g103767, Ahy_B09g097854, Ahy_B09g099821, Ahy_B07g087510, Ahy_B06g082165, Ahy_B04g068988, Ahy_B03g062162, Ahy_B03g063584, Ahy_B03g068349, Ahy_A10g048600, Ahy_A10g049464, Ahy_A10g050730, Ahy_A09g042006, Ahy_A09g044415, Ahy_A09g046745, Ahy_A07g032227, Ahy_A03g011072, Ahy_A03g011193, Ahy_A03g016718, Ahy_A02g008630
Mixed, incl. PWI domain superfamily, and Serine/threonine-protein PRP4, catalytic domain: Ahy_B09g097854, Ahy_B09g099821, Ahy_B07g087510, Ahy_B03g062162, Ahy_B03g063584, Ahy_B03g068349, Ahy_A10g048600, Ahy_A10g049464, Ahy_A10g050730, Ahy_A09g042006, Ahy_A09g044415, Ahy_A09g046745, Ahy_A07g032227, Ahy_A03g011072, Ahy_A03g016718
Mixed, incl. PWI domain superfamily, and Serine/threonine-protein PRP4, catalytic domain: Ahy_B09g099821, Ahy_B03g062162, Ahy_B03g063584, Ahy_B03g068349, Ahy_A10g048600, Ahy_A10g049464, Ahy_A10g050730, Ahy_A09g042006, Ahy_A03g011072, Ahy_A03g016718
PWI domain superfamily, and Serine/threonine-protein PRP4, catalytic domain: Ahy_B03g062162, Ahy_B03g063584, Ahy_A09g042006, Ahy_A03g011072, Ahy_A03g016718
Mixed, incl. Serine/threonine-protein PRP4, catalytic domain, and Pinin: Ahy_B09g099821, Ahy_B03g068349, Ahy_A10g048600, Ahy_A10g049464, Ahy_A10g050730
Mixed, incl. U1 snRNP, and Poly-pyrimidine tract binding: Ahy_B10g104299, Ahy_B09g099816, Ahy_B09g100031, Ahy_B08g089751, Ahy_B08g089759, Ahy_B08g090866, Ahy_B08g091398, Ahy_B07g088546, Ahy_B06g081850, Ahy_B06g085899, Ahy_B05g077203, Ahy_B04g069231, Ahy_B04g072482, Ahy_B04g072710, Ahy_B03g061652, Ahy_B03g067390, Ahy_B02g060043, Ahy_B02g061556, Ahy_B01g051529, Ahy_B01g053550, Ahy_B01g054180, Ahy_A09g041911, Ahy_A09g042244, Ahy_A08g039862, Ahy_A08g040678, Ahy_A08g040681, Ahy_A07g031399, Ahy_A07g032890, Ahy_A07g033385, Ahy_A06g027801, Ahy_A06g030811, Ahy_A05g024451, Ahy_A04g018005, Ahy_A04g021424, Ahy_A03g015923, Ahy_A02g007147, Ahy_A01g004167
FF domain, and mRNA splice site selection: Ahy_B09g100031, Ahy_B08g091398, Ahy_B06g081850, Ahy_B06g085899, Ahy_B04g072710, Ahy_B03g061652, Ahy_B02g060043, Ahy_B02g061556, Ahy_A09g042244, Ahy_A08g039862, Ahy_A07g033385, Ahy_A06g027801, Ahy_A06g030811, Ahy_A04g018005, Ahy_A03g015923, Ahy_A02g007147, Ahy_A01g004167
Pre-mRNA-processing factor Prp40, and mRNA splice site selection: Ahy_B09g100031, Ahy_B06g081850, Ahy_B06g085899, Ahy_A09g042244, Ahy_A08g039862, Ahy_A07g033385, Ahy_A06g027801, Ahy_A02g007147
Mixed, incl. FF domain, and Splicing factor 1 helix-hairpin domain: Ahy_B08g091398, Ahy_B04g072710, Ahy_B02g060043, Ahy_B02g061556, Ahy_A04g018005, Ahy_A03g015923, Ahy_A01g004167
Mixed, incl. Splicing factor, RBM39-like, and BURAN domain: Ahy_B10g104299, Ahy_B09g099816, Ahy_B08g089751, Ahy_B08g089759, Ahy_B08g090866, Ahy_B07g088546, Ahy_B05g077203, Ahy_B04g069231, Ahy_B03g067390, Ahy_B01g051529, Ahy_B01g054180, Ahy_A09g041911, Ahy_A08g040678, Ahy_A08g040681, Ahy_A07g031399, Ahy_A07g032890, Ahy_A05g024451, Ahy_A04g021424
Mixed, incl. KH domain-containing BBP-like, and Poly-pyrimidine tract binding: Ahy_B10g104299, Ahy_B09g099816, Ahy_B08g089759, Ahy_B08g090866, Ahy_B07g088546, Ahy_B04g069231, Ahy_B03g067390, Ahy_B01g051529, Ahy_A08g040681, Ahy_A07g031399, Ahy_A07g032890, Ahy_A04g021424
Mixed, incl. Y-form DNA binding, and SURP and G-patch domain-containing protein 1/2: Ahy_B10g104299, Ahy_B08g089759, Ahy_B07g088546, Ahy_B04g069231, Ahy_A08g040681, Ahy_A07g031399, Ahy_A04g021424
Mixed, incl. Splicing factor 1 helix-hairpin domain, and Protein N-terminal asparagine amidohydrolase: Ahy_B09g099816, Ahy_B08g090866, Ahy_B03g067390, Ahy_B01g051529, Ahy_A07g032890
Mixed, incl. PTBP1-like, RNA recognition motif 2, and Regulation of cell fate determination: A0A444WW56, Ahy_B10g100953, Ahy_B10g105236, Ahy_B10g105510, Ahy_B10g105540, Ahy_B09g094905, Ahy_B09g095331, Ahy_B09g095286, Ahy_B09g099331, Ahy_B09g099749, Ahy_B06g081240, Ahy_B06g081588, Ahy_B06g083302, Ahy_B05g073809, Ahy_B04g069052, Ahy_B04g073406, Ahy_B04g073528, Ahy_B04g073607, Ahy_B03g061814, Ahy_A03g010519, Ahy_B03g063490, Ahy_B03g066011, Ahy_B03g067859, Ahy_B03g067931, Ahy_B02g057674, Ahy_B02g060562, Ahy_B02g060564, Ahy_B02g060561, Ahy_B02g060563, Ahy_B01g051404, Ahy_B01g051716, Ahy_B01g052413, Ahy_A10g047656, Ahy_A10g047665, Ahy_A10g047885, Ahy_A10g051018, Ahy_A10g051017, Ahy_A09g041643, Ahy_A09g041940, Ahy_A09g046012, Ahy_A08g038071, Ahy_A08g038295, Ahy_A08g038666, Ahy_A07g033300, Ahy_A07g034124, Ahy_A06g027533, Ahy_A06g027727, Ahy_A05g021808, Ahy_A04g017621, Ahy_A04g017780, Ahy_A04g017878, Ahy_A04g021544, Ahy_A03g010162, Ahy_A03g014399, Ahy_A03g016480, Ahy_A02g009677, Ahy_A01g001571, Ahy_A01g003870, Ahy_A01g003973, Ahy_A01g004779
Mixed, incl. PTBP1-like, RNA recognition motif 2, and Zinc finger, RanBP2-type superfamily: Ahy_B10g100953, Ahy_B10g105236, Ahy_B10g105510, Ahy_B10g105540, Ahy_B09g094905, Ahy_B09g095331, Ahy_B09g095286, Ahy_B09g099331, Ahy_B09g099749, Ahy_B06g081240, Ahy_B06g081588, Ahy_B06g083302, Ahy_B05g073809, Ahy_B04g069052, Ahy_B04g073406, Ahy_B04g073528, Ahy_B04g073607, Ahy_B03g061814, Ahy_B03g063490, Ahy_B03g066011, Ahy_B03g067859, Ahy_B03g067931, Ahy_B02g057674, Ahy_B02g060562, Ahy_B02g060564, Ahy_B02g060561, Ahy_B02g060563, Ahy_B01g051404, Ahy_B01g051716, Ahy_B01g052413, Ahy_A10g047656, Ahy_A10g047665, Ahy_A10g047885, Ahy_A10g051018, Ahy_A10g051017, Ahy_A09g041643, Ahy_A09g041940, Ahy_A09g046012, Ahy_A08g038071, Ahy_A08g038295, Ahy_A08g038666, Ahy_A07g033300, Ahy_A06g027727, Ahy_A05g021808, Ahy_A04g017780, Ahy_A04g017878, Ahy_A04g021544, Ahy_A03g010162, Ahy_A03g014399, Ahy_A03g016480, Ahy_A01g001571, Ahy_A01g003870, Ahy_A01g003973, Ahy_A01g004779
Mixed, incl. PTBP1-like, RNA recognition motif 2, and Zinc finger, RanBP2-type superfamily: Ahy_B10g100953, Ahy_B10g105236, Ahy_B10g105510, Ahy_B10g105540, Ahy_B09g094905, Ahy_B09g095331, Ahy_B09g095286, Ahy_B09g099749, Ahy_B06g081588, Ahy_B06g083302, Ahy_B05g073809, Ahy_B04g069052, Ahy_B04g073406, Ahy_B04g073528, Ahy_B04g073607, Ahy_B03g061814, Ahy_B03g063490, Ahy_B03g066011, Ahy_B03g067859, Ahy_B03g067931, Ahy_B02g057674, Ahy_B02g060562, Ahy_B02g060564, Ahy_B02g060561, Ahy_B02g060563, Ahy_B01g051404, Ahy_B01g051716, Ahy_B01g052413, Ahy_A10g047665, Ahy_A10g047885, Ahy_A10g051018, Ahy_A10g051017, Ahy_A09g041643, Ahy_A09g041940, Ahy_A09g046012, Ahy_A08g038071, Ahy_A08g038295, Ahy_A08g038666, Ahy_A07g033300, Ahy_A06g027727, Ahy_A04g017780, Ahy_A04g017878, Ahy_A04g021544, Ahy_A03g010162, Ahy_A03g014399, Ahy_A03g016480, Ahy_A01g003870, Ahy_A01g003973, Ahy_A01g004779
Mixed, incl. Zinc finger, RanBP2-type superfamily, and PTBP1-like, RNA recognition motif 2: Ahy_B10g100953, Ahy_B10g105236, Ahy_B10g105510, Ahy_B09g095331, Ahy_B09g099749, Ahy_B06g081588, Ahy_B06g083302, Ahy_B05g073809, Ahy_B04g069052, Ahy_B04g073406, Ahy_B04g073528, Ahy_B03g061814, Ahy_B03g063490, Ahy_B03g066011, Ahy_B03g067859, Ahy_B03g067931, Ahy_B02g057674, Ahy_B02g060562, Ahy_B02g060564, Ahy_B02g060561, Ahy_B02g060563, Ahy_B01g051404, Ahy_B01g051716, Ahy_B01g052413, Ahy_A10g047665, Ahy_A10g047885, Ahy_A10g051018, Ahy_A10g051017, Ahy_A09g041643, Ahy_A09g041940, Ahy_A09g046012, Ahy_A08g038295, Ahy_A08g038666, Ahy_A07g033300, Ahy_A06g027727, Ahy_A04g017780, Ahy_A04g017878, Ahy_A04g021544, Ahy_A03g010162, Ahy_A03g014399, Ahy_A03g016480, Ahy_A01g003870, Ahy_A01g003973, Ahy_A01g004779
Mixed, incl. Cold shock domain, and Zinc finger, RanBP2-type superfamily: Ahy_B10g100953, Ahy_B10g105510, Ahy_B09g095331, Ahy_B06g081588, Ahy_B06g083302, Ahy_B05g073809, Ahy_B04g069052, Ahy_B04g073406, Ahy_B04g073528, Ahy_B03g061814, Ahy_B03g063490, Ahy_B03g066011, Ahy_B03g067859, Ahy_B03g067931, Ahy_B02g057674, Ahy_B02g060562, Ahy_B02g060564, Ahy_B02g060561, Ahy_B02g060563, Ahy_B01g051404, Ahy_B01g051716, Ahy_B01g052413, Ahy_A10g047665, Ahy_A10g047885, Ahy_A10g051018, Ahy_A10g051017, Ahy_A09g041940, Ahy_A09g046012, Ahy_A08g038295, Ahy_A07g033300, Ahy_A06g027727, Ahy_A04g017780, Ahy_A04g021544, Ahy_A03g010162, Ahy_A03g014399, Ahy_A01g003870, Ahy_A01g003973
Mixed, incl. Cold shock domain, and Regulation of cell fate determination: Ahy_B10g100953, Ahy_B10g105510, Ahy_B09g095331, Ahy_B06g081588, Ahy_B06g083302, Ahy_B05g073809, Ahy_B04g073406, Ahy_B03g063490, Ahy_B03g066011, Ahy_B03g067859, Ahy_B03g067931, Ahy_B02g057674, Ahy_B02g060562, Ahy_B02g060564, Ahy_B02g060561, Ahy_B01g051404, Ahy_B01g051716, Ahy_A10g047665, Ahy_A10g051018, Ahy_A10g051017, Ahy_A09g046012, Ahy_A08g038295, Ahy_A06g027727, Ahy_A04g021544, Ahy_A03g010162, Ahy_A03g014399, Ahy_A01g003870, Ahy_A01g003973
Mixed, incl. Regulation of cell fate determination, and B30.2/SPRY domain: Ahy_B10g105510, Ahy_B06g081588, Ahy_B05g073809, Ahy_B03g063490, Ahy_B03g066011, Ahy_B03g067859, Ahy_B02g057674, Ahy_B02g060562, Ahy_B02g060564, Ahy_B01g051404, Ahy_A10g051018, Ahy_A10g051017, Ahy_A09g046012, Ahy_A08g038295, Ahy_A06g027727, Ahy_A04g021544, Ahy_A03g010162, Ahy_A03g014399, Ahy_A01g003870
Mixed, incl. Regulation of cell fate determination, and B30.2/SPRY domain: Ahy_B05g073809, Ahy_B03g063490, Ahy_B03g066011, Ahy_B02g057674, Ahy_B02g060562, Ahy_B02g060564, Ahy_A10g051017, Ahy_A09g046012, Ahy_A08g038295, Ahy_A06g027727, Ahy_A04g021544, Ahy_A03g010162, Ahy_A03g014399, Ahy_A01g003870
Mixed, incl. Ubiquitin elongating factor core, and Regulation of cell fate determination: Ahy_B03g063490, Ahy_A06g027727, Ahy_A04g021544, Ahy_A03g010162, Ahy_A01g003870
Mixed, incl. Heterogeneous nuclear ribonucleoprotein U, SPRY domain, and Cold shock domain: Ahy_B05g073809, Ahy_B03g066011, Ahy_B02g057674, Ahy_A10g051017, Ahy_A08g038295
